Galactose metabolism in Saccharomyces kudriavzevii IFO 1802

Class: Carbohydrate metabolism. Proteins placed by automatic annotation (unreviewed entries).

Member: galactokinase (EC 2.7.1.6). Genes: YBR020W (SKUD_900103, J6E9G9)
  alpha-D-galactose + ATP = alpha-D-galactose 1-phosphate + ADP + H(+) [RHEA:13553]
Member: UDP-glucose--hexose-1-phosphate uridylyltransferase (EC 2.7.7.12). Genes: YBR018C (SKUD_900101, J6EBS4)
  alpha-D-galactose 1-phosphate + UDP-alpha-D-glucose = alpha-D-glucose 1-phosphate + UDP-alpha-D-galactose [RHEA:13989]
